# Redox homeostasis > ascorbate-based redox regulation > glutathione reductase (GR)

Organism: Tarenaya hassleriana
Source: MapMan bin assignment (PLAZA 5.0)

Genes assigned to this bin (2):
- THA.LOC104808719
- THA.LOC104824173

Identifier: 10.5.4
Parent bin: Redox homeostasis > ascorbate-based redox regulation
